Glyoxylate and dicarboxylate metabolism in Klebsiella aerogenes CAV1320
Subsystem of AGORA2 Klebsiella aerogenes CAV1320, a genome-scale metabolic model of Klebsiella aerogenes CAV1320, version 2.01. It holds 14 reactions and 23 genes.
Reactions are grouped by the subsystem they have in other AGORA2 strains.

reaction | equation | compartment | EC | gene rule | PMID
FDH: Formate Dehydrogenase | Formate + NAD+ → CO2 + NADH | cytoplasm | 1.2.1.2 | Klebsiella_aerogenes_CAV1320__.RAST.CDS.572 or Klebsiella_aerogenes_CAV1320__.RAST.CDS.570 or Klebsiella_aerogenes_CAV1320__.RAST.CDS.569 or Klebsiella_aerogenes_CAV1320__.RAST.CDS.571 or Klebsiella_aerogenes_CAV1320__.RAST.CDS.612 or Klebsiella_aerogenes_CAV1320__.RAST.CDS.3007 or Klebsiella_aerogenes_CAV1320__.RAST.CDS.3008 or Klebsiella_aerogenes_CAV1320__.RAST.CDS.3010 or Klebsiella_aerogenes_CAV1320__.RAST.CDS.3009 or Klebsiella_aerogenes_CAV1320__.RAST.CDS.3006 | -
GLXS: Glyoxylate synthase, reversible | CoA + H+ + L-malate ⇌ Acetyl-CoA + glyoxylate + H2O | cytoplasm | 2.3.3.9 | Klebsiella_aerogenes_CAV1320__.RAST.CDS.2912 | -
GLXO1: Glyoxylate Oxidase | glyoxylate + H2O + NAD+ → 2 H+ + NADH + oxalate(2-) | cytoplasm | - | Klebsiella_aerogenes_CAV1320__.RAST.CDS.1897 or Klebsiella_aerogenes_CAV1320__.RAST.CDS.1079 or Klebsiella_aerogenes_CAV1320__.RAST.CDS.3953 or Klebsiella_aerogenes_CAV1320__.RAST.CDS.3874 or Klebsiella_aerogenes_CAV1320__.RAST.CDS.4264 | -
HPYRI: hydroxypyruvate isomerase | 3-hydroxypyruvate ⇌ 2-Hydroxy-3-oxopropanoate | cytoplasm | 5.3.1.22 | Klebsiella_aerogenes_CAV1320__.RAST.CDS.824 or Klebsiella_aerogenes_CAV1320__.RAST.CDS.351 | -
TRSAR: tartronate semialdehyde reductase irreversible | 2-Hydroxy-3-oxopropanoate + H+ + NADH → D-glycerate + NAD+ | cytoplasm | - | Klebsiella_aerogenes_CAV1320__.RAST.CDS.3740 | -
TRSARry: tartronate semialdehyde reductase, NADP | 2-Hydroxy-3-oxopropanoate + H+ + NADPH ⇌ D-glycerate + NADP+ | cytoplasm | 1.1.1.60 | Klebsiella_aerogenes_CAV1320__.RAST.CDS.3740 | -
KHK2: Ketohexokinase (D-Xylulose) | ATP + D-xylulose → ADP + H+ + D-Xylulose 1-phosphate | cytoplasm | 2.7.1.5 | - | -
FBA4: D-Fructose 1-Phosphate D-Glyceraldehyde-3-Phosphate-Lyase | D-Xylulose 1-phosphate ⇌ Dihydroxyacetone phosphate + glycolaldehyde | cytoplasm | 4.1.2.19 | - | -
LCARS: lacaldehyde reductase (S-propane-1,2-diol forming) | H+ + (S)-lactaldehyde + NADH ⇌ (S)-propane-1,2-diol + NAD+ | cytoplasm | 1.1.1.77 | - | -
PGLYCP: Phosphoglycolate Phosphatase | 2-phosphonatoglycolate(3-) + H2O → glycolate + phosphate | cytoplasm | 3.1.3.18 | Klebsiella_aerogenes_CAV1320__.RAST.CDS.3525 | -
TARCGLYLi: (R,R)-tartrate carboxy-lyase (D-glycerate-forming), irreversible | H+ + L-tartrate → CO2 + D-glycerate | cytoplasm | - | Klebsiella_aerogenes_CAV1320__.RAST.CDS.1391 and Klebsiella_aerogenes_CAV1320__.RAST.CDS.1391 | -
TARTD: L(+)-tartrate dehydratase | L-tartrate → H2O + Oxaloacetate | cytoplasm | 4.2.1.32 | Klebsiella_aerogenes_CAV1320__.RAST.CDS.3642 or Klebsiella_aerogenes_CAV1320__.RAST.CDS.3641 | -
TARTRDH: tartrate dehydrogenase | NAD+ + L-tartrate ⇌ H+ + NADH + Oxaloglycolate | cytoplasm | 1.1.1.93 | Klebsiella_aerogenes_CAV1320__.RAST.CDS.1391 and Klebsiella_aerogenes_CAV1320__.RAST.CDS.1391 | -
TARTRDH2: meso-Tartaric acid:NAD+ oxidoreductase | NAD+ + meso-Tartrate ⇌ H+ + NADH + Oxaloglycolate | cytoplasm | 1.1.1.93 | Klebsiella_aerogenes_CAV1320__.RAST.CDS.1391 and Klebsiella_aerogenes_CAV1320__.RAST.CDS.1391 | -